DTTP biosynthesis in Tepidicaulis marinus

Class: Pyrimidine metabolism. Proteins placed by automatic annotation (unreviewed entries).

Member: thymidylate synthase (EC 2.1.1.45). Genes: thyA (M2A_1348, A0A081B9Y1)
  dUMP + (6R)-5,10-methylene-5,6,7,8-tetrahydrofolate = 7,8-dihydrofolate + dTMP [RHEA:12104]
